Alternate Carbon Metabolism in Xanthobacter autotrophicus Py2
Subsystem of EMBL GEMs Xanthobacter autotrophicus Py2, a genome-scale metabolic model of Xanthobacter autotrophicus Py2. It holds 77 reactions and 84 genes.
The model file names no subsystems; reactions are grouped by the subsystem or pathway that their identifiers have in BiGG, VMH, KEGG or MetaCyc, so a group may be only a fragment of its pathway.

1. 3-hydroxycinnamate hydroxylase, EC 1.14.13.127
   3-hydroxycinnamic acid + H+ + NADH + O2 => 2,3-dihydroxicinnamic acid + H2O + NAD+  (cytosol)
   Genes: WP_012112948.1

2. 2,3-dihydroxycinnamate 1,2-dioxygenase, EC 1.13.11.16
   2,3-dihydroxicinnamic acid + O2 => H+ + 2-hydroxy-6-ketononatrienedioate  (cytosol)
   Genes: WP_012112952.1

3. 2-hydroxy-6-ketononotrienedioate hydrolase, EC 3.7.1.14
   H2O + 2-hydroxy-6-ketononatrienedioate => Fumarate + H+ + 2-Oxopent-4-enoate  (cytosol)
   Genes: WP_012112955.1

4. 2-oxopent-4-enoate hydratase, EC 4.2.1.80
   H2O + 2-Oxopent-4-enoate => 4-Hydroxy-2-oxopentanoate  (cytosol)
   Genes: WP_012112956.1

5. 4-hydroxy-2-oxopentanoate aldolase, EC 4.1.3.39
   4-Hydroxy-2-oxopentanoate => Acetaldehyde + Pyruvate  (cytosol)
   Genes: WP_012112958.1

6. Aldehyde dehydrogenase (acetaldehyde, NAD), EC 1.2.1.5
   Acetaldehyde + H2O + NAD+ => Acetate + 2 H+ + NADH  (cytosol)
   Genes: WP_011996024.1 or WP_012113377.1 or WP_012114716.1 or WP_012115479.1

7. Aldehyde dehydrogenase (acetaldehyde, NADP), EC 1.2.1.5
   Acetaldehyde + H2O + NADP+ => Acetate + 2 H+ + NADPH  (cytosol)
   Genes: WP_011996024.1

8. 3-(3-hydroxy-phenyl)propionate hydroxylase, EC 1.14.13.127
   3-(3-hydroxy-phenyl)propionate + H+ + NADH + O2 => 3-(2,3-Dihydroxyphenyl)propanoate + H2O + NAD+  (cytosol)
   Genes: WP_012112948.1

9. 2,3-dihydroxypheylpropionate 1,2-dioxygenase, EC 1.13.11.16
   3-(2,3-Dihydroxyphenyl)propanoate + O2 => H+ + 2-Hydroxy-6-oxonona-2,4-diene-1,9-dioate  (cytosol)
   Genes: WP_012112952.1

10. 2-hydroxy-6-ketonona-2,4-dienedioic acid hydrolase, EC 3.7.1.14
   H2O + 2-Hydroxy-6-oxonona-2,4-diene-1,9-dioate => H+ + 2-Oxopent-4-enoate + Succinate  (cytosol)
   Genes: WP_012112955.1

11. Propanoyl-CoA: succinate CoA-transferase, EC 2.8.3.1
   Propanoyl-CoA + Succinate => Propionate (n-C3:0) + Succinyl-CoA  (cytosol)
   Genes: WP_012113753.1

12. Acetate-CoA ligase (ADP-forming), EC 6.2.1.13
   ATP + CoA + Propionate (n-C3:0) => ADP + Phosphate + Propanoyl-CoA  (cytosol)
   Genes: WP_012113500.1

13. Pyruvate synthase
   2-Oxobutanoate + CoA + Ferredoxin (oxidized form 4:2) <=> CO2 + H+ + Propanoyl-CoA + Ferredoxin (reduced form 4:2)  (cytosol)

14. 3-methyl-2-oxopentanoate dehydrogenase (ferredoxin)
   (S)-3-Methyl-2-oxopentanoate + CoA + Ferredoxin (oxidized form 4:2) <=> CO2 + H+ + 2-Methylbutanoyl-CoA + Ferredoxin (reduced form 4:2)  (cytosol)

15. Phosphate acetyltransferase, EC 2.3.1.8
   Phosphate + Propanoyl-CoA => CoA + Propanoyl phosphate  (cytosol)

16. Propionate kinase, EC 2.7.2.15
   ADP + Propanoyl phosphate <=> ATP + Propionate (n-C3:0)  (cytosol)
   Genes: WP_012115228.1 or WP_081437011.1

17. Methylmalonyl-CoA mutase
   Succinyl-CoA => (S)-Methylmalonyl-CoA  (cytosol)
   Genes: WP_012113217.1

18. Methylmalonyl-CoA epimerase, EC 5.1.99.1
   (R)-Methylmalonyl-CoA <=> (S)-Methylmalonyl-CoA  (cytosol)
   Genes: WP_012115550.1 or WP_012116587.1

19. Methylmalonyl-CoA mutase, EC 5.4.99.2
   Succinyl-CoA => (R)-Methylmalonyl-CoA  (cytosol)
   Genes: WP_012113217.1 or (WP_011993120.1 and WP_041578178.1) or (WP_012116699.1 and WP_012116702.1)

20. 5-dehydro-D-gluconate reductase, EC 1.1.1.69
   5-Dehydro-D-gluconate + H+ + NADPH <=> D-Gluconate + NADP+  (cytosol)
   Genes: WP_012114456.1

21. Gluconokinase, EC 2.7.1.12
   ATP + D-Gluconate => 6-Phospho-D-gluconate + ADP + H+  (cytosol)
   Genes: WP_012113255.1

22. Arabinose-5-phosphate isomerase, EC 5.3.1.13
   D-Ribulose 5-phosphate <=> D-Arabinose 5-phosphate  (cytosol)
   Genes: WP_012113918.1

23. N-acetylmuramate 6-phosphate hydrolase, EC 4.2.1.126
   N-acetylmuramate 6-phosphate + H2O => N-Acetyl-D-glucosamine 6-phosphate + D-Lactate  (cytosol)

24. Aldehyde dehydrogenase (propanal, NADP)
   H2O + NADP+ + Propanal => 2 H+ + NADPH + Propionate (n-C3:0)  (cytosol)
   Genes: WP_011996024.1

25. Aldehyde dehydrogenase (butanal, NAD)
   Butanal + H2O + NAD+ => Butyrate (n-C4:0) + 2 H+ + NADH  (cytosol)
   Genes: WP_012113377.1

26. Allantoate amidohydrolase, EC 3.5.3.9
   Allantoate + 2 H+ + 2 H2O => CO2 + 2 Ammonium + (-)-Ureidoglycolate  (cytosol)
   Genes: WP_012115264.1

27. Altronate hydrolase, EC 4.2.1.7
   D-Altronate => 2-Dehydro-3-deoxy-D-gluconate + H2O  (cytosol)

28. 2-dehydro-3-deoxygluconokinase, EC 2.7.1.45
   2-Dehydro-3-deoxy-D-gluconate + ATP => 2-Dehydro-3-deoxy-D-gluconate 6-phosphate + ADP + H+  (cytosol)
   Genes: WP_041576277.1

29. L-fucose isomerase, EC 5.3.1.3
   D Arabinose <=> D-Ribulose  (cytosol)
   Genes: WP_011995714.1

30. 3,5-cyclic-nucleotide phosphodiesterase
   H2O + Cyclic diguanosine monophosphate => H+ + 5-Phosphoguanylyl(3->5)guanosine  (cytosol)
   Genes: WP_012113764.1 or WP_012114212.1 or WP_012114578.1 or WP_012115116.1 or WP_012115463.1 or WP_081437124.1

31. D(-)-tartrate dehydratase, EC 4.2.1.81
   D-tartrate => H2O + Oxaloacetate  (cytosol)
   Genes: WP_012115168.1

32. Glycerol-2-phosphate phosphatase, EC 3.1.3.19
   Glycerol 2-phosphate + H2O => Glycerol + Phosphate  (cytosol)
   Genes: WP_012115031.1

33. Glycerol dehydrogenase, EC 1.1.1.6
   Glycerol + NAD+ => Dihydroxyacetone + H+ + NADH  (cytosol)
   Genes: WP_011995690.1 or WP_012113737.1

34. Glycerol kinase, EC 2.7.1.30
   ATP + Glycerol => ADP + Glycerol 3-phosphate + H+  (cytosol)
   Genes: WP_012114800.1

35. Glycerol-3-phosphate dehydrogenase (NADP), EC 1.1.1.94
   Glycerol 3-phosphate + NADP+ <=> Dihydroxyacetone phosphate + H+ + NADPH  (cytosol)
   Genes: WP_012113176.1

36. Galactarate dehydratase, EC 4.2.1.42
   D-Galactarate => 5-Dehydro-4-deoxy-D-glucarate + H2O  (cytosol)
   Genes: WP_011995857.1

37. 5-dehydro-4-deoxyglucarate aldolase, EC 4.1.2.20
   5-Dehydro-4-deoxy-D-glucarate => 2-Hydroxy-3-oxopropanoate + Pyruvate  (cytosol)

38. Hydroxypyruvate isomerase, EC 5.3.1.22
   Hydroxypyruvate <=> 2-Hydroxy-3-oxopropanoate  (cytosol)
   Genes: WP_012114388.1

39. Tartronate semialdehyde reductase, EC 1.1.1.60
   2-Hydroxy-3-oxopropanoate + H+ + NADH <=> (R)-Glycerate + NAD+  (cytosol)
   Genes: WP_012113563.1 or WP_012114389.1 or WP_012115427.1 or WP_049776092.1

40. L-galactonate oxidoreductase, EC 1.1.1.
   L-Galactonate + NAD+ => H+ + NADH + D-Tagaturonate  (cytosol)
   Genes: WP_011995856.1

41. Tagaturonate reductase, EC 1.1.1.58
   D-Altronate + NAD+ <=> H+ + NADH + D-Tagaturonate  (cytosol)
   Genes: WP_011995851.1

42. Galactokinase, EC 2.7.1.6
   ATP + D-Galactose <=> ADP + Alpha-D-Galactose 1-phosphate + H+  (cytosol)

43. Hexokinase (D-fructose:ATP), EC 2.7.1.4
   ATP + D-Fructose => ADP + D-Fructose 6-phosphate + H+  (cytosol)
   Genes: WP_012114435.1

44. Mannose-6-phosphate isomerase, EC 5.3.1.8
   D-Mannose 6-phosphate <=> D-Fructose 6-phosphate  (cytosol)
   Genes: WP_012114702.1 or WP_041577204.1

45. Hydroxypyruvate reductase (NADH), EC 1.1.1.81
   H+ + Hydroxypyruvate + NADH => (R)-Glycerate + NAD+  (cytosol)
   Genes: WP_012113222.1 or WP_012113559.1 or WP_012114592.1 or WP_012114813.1 or WP_012116094.1

46. Hydroxypyruvate reductase (NADPH), EC 1.1.1.81
   H+ + Hydroxypyruvate + NADPH => (R)-Glycerate + NADP+  (cytosol)
   Genes: WP_012114592.1

47. L-idonate 5-dehydrogenase, EC 1.1.1.366
   5-Dehydro-D-gluconate + H+ + NADH <=> L-Idonate + NAD+  (cytosol)
   Genes: WP_012114455.1

48. L-indonate 5-dehydrogenase (NADP), EC 1.1.1.264
   5-Dehydro-D-gluconate + H+ + NADPH => L-Idonate + NADP+  (cytosol)
   Genes: WP_012114455.1

49. B-galactosidase, EC 3.2.1.23
   H2O + Lactose => D-Galactose + D-Glucose  (periplasm)

50. Lactaldehyde dehydrogenase, EC 1.2.1.22
   H2O + L-Lactaldehyde + NAD+ => 2 H+ + L-Lactate + NADH  (cytosol)
   Genes: WP_011996024.1 or WP_012112923.1 or WP_012113377.1

51. Malate decarboxylating oxidoreductase (decarboxylating), EC 1.1.1.83
   D-Malate + NAD+ => CO2 + NADH + Pyruvate  (cytosol)

52. 2-methylcitrate dehydratase, EC 4.2.1.79
   2-Methylcitrate => Cis-2-Methylaconitate + H2O  (cytosol)

53. 2-methylisocitrate dehydratase, EC 4.2.1.99
   Cis-2-Methylaconitate + H2O <=> Methylisocitrate  (cytosol)
   Genes: WP_012115824.1

54. Phenylacetate-CoA ligase, EC 6.2.1.30
   ATP + CoA + Phenylacetic acid => AMP + Phenylacetyl-CoA + Diphosphate  (cytosol)
   Genes: WP_011993121.1 or WP_012113889.1 or WP_041576380.1

55. Ring 1,2-phenylacetyl-CoA epoxidase (NADPH)
   H+ + NADPH + O2 + Phenylacetyl-CoA => H2O + NADP+ + Ring 1,2-epoxyphenylacetyl-CoA  (cytosol)

56. Ring 1,2-epoxyphenylacetyl-CoA isomerase (oxepin-CoA forming)
   Ring 1,2-epoxyphenylacetyl-CoA <=> 2-oxepin-2(3H)-ylideneacetyl-CoA  (cytosol)
   Genes: WP_012112922.1

57. Oxepin-CoA hydrolase/ 3-oxo-5,6-dehydrosuberyl-CoA semialdehyde dehydrogenase (NADP+)
   2-oxepin-2(3H)-ylideneacetyl-CoA + 2 H2O + NADP+ => 3-oxo-5,6-dehydrosuberyl-CoA + 2 H+ + NADPH  (cytosol)
   Genes: WP_012112926.1

58. 3-oxo-5,6-dehydrosuberyl-CoA thiolase, EC 2.3.1.223
   3-oxo-5,6-dehydrosuberyl-CoA + CoA => 2,3-dehydroadipyl-CoA + Acetyl-CoA  (cytosol)
   Genes: WP_012112922.1 and WP_012112924.1

59. 2,3-dehydroadipyl-CoA hydratase, EC 4.2.1.17
   2,3-dehydroadipyl-CoA + H2O <=> (3S)-3-Hydroxyadipyl-CoA  (cytosol)
   Genes: WP_012116310.1

60. 3-hydroxyadipyl-CoA dehydrogenase (NAD+), EC 1.1.1.35
   (3S)-3-Hydroxyadipyl-CoA + NAD+ <=> H+ + NADH + 3-Oxoadipyl-CoA  (cytosol)
   Genes: WP_012116259.1

61. Phosphoglycolate phosphatase, EC 3.1.3.18
   2-Phosphoglycolate + H2O => Glycolate + Phosphate  (cytosol)
   Genes: WP_012114492.1 or WP_012115195.1 or WP_041577835.1

62. Glycolate oxidase
   Glycolate + Ubiquinone-8 => Glyoxylate + Ubiquinol-8  (cytosol)
   Genes: (WP_012113892.1 and WP_012113893.1) or (WP_012113891.1 and WP_012113892.1 and WP_012113893.1)

63. Glycolate oxidase
   Glycolate + Menaquinone 8 => Glyoxylate + Menaquinol 8  (cytosol)
   Genes: (WP_012113892.1 and WP_012113893.1) or (WP_012113891.1 and WP_012113892.1 and WP_012113893.1)

64. Glycolate oxidase
   2-Demethylmenaquinone 8 + Glycolate => 2-Demethylmenaquinol 8 + Glyoxylate  (cytosol)
   Genes: (WP_012113892.1 and WP_012113893.1) or (WP_012113891.1 and WP_012113892.1 and WP_012113893.1)

65. Phosphoglucomutase, EC 5.4.2.5
   D-Glucose 1-phosphate <=> D-Glucose 6-phosphate  (cytosol)
   Genes: WP_041575527.1

66. Alpha,alpha-trehalose-phosphate synthase (UDP-forming), EC 2.4.1.15
   D-Glucose 6-phosphate + UDPglucose => H+ + Alpha,alpha'-Trehalose 6-phosphate + UDP  (cytosol)
   Genes: WP_012113744.1

67. Trehalose-phosphatase, EC 3.1.3.12
   H2O + Alpha,alpha'-Trehalose 6-phosphate => Phosphate + Trehalose  (cytosol)
   Genes: WP_012113744.1 or WP_081437011.1

68. Maltose trehalose isomerase, EC 5.4.99.16
   Trehalose <=> Maltose  (cytosol)
   Genes: WP_012114330.1

69. Phosphomannomutase, EC 5.4.2.8
   D-Mannose 1-phosphate <=> D-Mannose 6-phosphate  (cytosol)
   Genes: WP_012113952.1

70. Taurine dioxygenase, EC 1.14.11.17
   2-Oxoglutarate + O2 + Taurine => Aminoacetaldehyde + CO2 + H+ + Sulfite + Succinate  (cytosol)
   Genes: WP_012114761.1

71. UDPglucose 4-epimerase, EC 5.1.3.2
   UDPglucose <=> UDPgalactose  (cytosol)
   Genes: WP_012114018.1 or WP_012114688.1 or WP_012116649.1 or WP_081437096.1

72. Formyl-CoA Transferase, EC 2.8.3.16
   Formyl-CoA + Oxalate <=> Formate + Oxalyl-CoA  (cytosol)
   Genes: WP_011996147.1

73. Oxalyl-CoA decarboxylase, EC 4.1.1.8
   H+ + Oxalyl-CoA => CO2 + Formyl-CoA  (cytosol)
   Genes: WP_011996144.1

74. Gamma-glutamyl-gamma aminobutyric acid dehydrogenase, EC 1.2.1.-
   Gamma-glutamyl-gamma-butyraldehyde + H2O + NADP+ <=> Gamma-glutamyl-gamma aminobutyric acid + 2 H+ + NADPH  (cytosol)
   Genes: WP_012113377.1 or WP_012114716.1

75. Gamma-glutamyl-gamma-aminobutyric acid hydrolase, EC 3.5.1.94
   Gamma-glutamyl-gamma aminobutyric acid + H2O => 4-Aminobutanoate + L-Glutamate  (cytosol)

76. Gamma glutamyl putrescine synthase, EC 6.3.1.11
   ATP + L-Glutamate + Putrescine => ADP + Gamma-glutamyl-putrescine + H+ + Phosphate  (cytosol)
   Genes: WP_012114356.1

77. Gamma glutamyl putrescine oxidase
   Gamma-glutamyl-putrescine + H2O + O2 => Gamma-glutamyl-gamma-butyraldehyde + Hydrogen peroxide + Ammonium  (cytosol)
   Genes: WP_012113962.1